Menaquinone biosynthesis in Steroidobacter denitrificans DSM 18526

Genome GCF_001579945.1 (Gammaproteobacteria); 4 of 12 orthologous groups present.

- MenH, 2-succinyl-6-hydroxy-2,4-cyclohexadiene-1-carboxylate synthase (COG0596; EC 4.2.99.20): ACG33_RS00770 (WP_066917921.1, 283 aa), ACG33_RS03845 (WP_066918855.1, 227 aa), ACG33_RS11625 (WP_066921374.1, 290 aa)
  5-enolpyruvoyl-6-hydroxy-2-succinyl-cyclohex-3-ene-1-carboxylate = (1R,6R)-6-hydroxy-2-succinyl-cyclohexa-2,4-diene-1-carboxylate + pyruvate
- MenE/FadK, O-succinylbenzoic acid-CoA ligase (COG0318; EC 6.2.1.26): ACG33_RS00210 (WP_066917822.1, 606 aa), ACG33_RS00400 (WP_066917857.1, 519 aa), ACG33_RS01265 (WP_083536328.1, 617 aa), ACG33_RS03410 (WP_066918691.1, 541 aa), ACG33_RS03625 (WP_066918772.1, 506 aa), ACG33_RS03645 (WP_066918781.1, 582 aa), ACG33_RS03750 (WP_066922773.1, 530 aa), ACG33_RS06475 (WP_066919705.1, 520 aa), ACG33_RS09105 (WP_066920552.1, 521 aa), ACG33_RS10775 (WP_237392726.1, 536 aa), ACG33_RS11395 (WP_066921294.1, 588 aa), ACG33_RS11415 (WP_066921302.1, 578 aa), ACG33_RS11705 (WP_168160079.1, 523 aa), ACG33_RS11745 (WP_066921416.1, 552 aa), ACG33_RS11805 (WP_066921437.1, 625 aa), ACG33_RS14425 (WP_210399101.1, 564 aa), ACG33_RS15600 (WP_083536417.1, 546 aa), ACG33_RS16775 (WP_237392624.1, 233 aa), ACG33_RS16780 (WP_237392625.1, 291 aa)
  2-succinylbenzoate + ATP + CoA = 2-succinylbenzoyl-CoA + AMP + diphosphate
- MenB, 1,4-dihydroxy-2-naphthoyl-CoA synthase (COG0447; EC 4.1.3.36): ACG33_RS00440 (WP_066917865.1, 302 aa), ACG33_RS11765 (WP_066921420.1, 296 aa)
  2-succinylbenzoyl-CoA + H(+) = 1,4-dihydroxy-2-naphthoyl-CoA + H2O
- FadM, 1,4-dihydroxy-2-naphthoyl-CoA hydrolase (COG0824; EC 3.1.2.28): ACG33_RS08605 (WP_066920392.1, 140 aa)
  1,4-dihydroxy-2-naphthoyl-CoA + H2O = 1,4-dihydroxy-2-naphthoate + CoA + H(+)
Not found in this genome: MenF (COG1169), MenD (COG1165), MenC (COG1441), MenA (COG1575), MqnA (COG1427), Add (COG1816), MtnN (COG0775), MqnD (COG2107)
